Phenylalanine metabolism - Augochlora pura
KEGG pathway apur00360
Organism: Augochlora pura (Eukaryotes > Animals > Insects > Hymenoptera)
Projected from a reference pathway through KEGG orthologs, so not all of it need apply to this organism.
Only part of this genome's gene assignments is listed here.
Class: Metabolism > Amino acid metabolism

[Reactions]
  Phenylpyruvate <=> L-Phenylalanine. L-Phenylalanine + 2-Oxoglutarate <=> Phenylpyruvate + L-Glutamate (R00694, EC 2.6.1.5). Catalysed by tyrosine aminotransferase: Tat (144477054).
  L-Phenylalanine => Phenethylamine. L-Phenylalanine <=> Phenethylamine + CO2 (R00699, EC 4.1.1.28). Catalysed by aromatic-L-amino-acid/L-tryptophan decarboxylase: Ddc (144477270).
